Phenylacetate degradation in Kinneretia aquatilis

Class: Aromatic compound metabolism. Proteins placed by automatic annotation (unreviewed entries).

Member: phenylacetate--CoA ligase (EC 6.2.1.30). Genes: paaF (C1O66_07845, A0A2N8L1Q0)
  2-phenylacetate + ATP + CoA = phenylacetyl-CoA + AMP + diphosphate [RHEA:20956]
